MapMan bin: Protein homeostasis > ubiquitin-proteasome system > ubiquitin-fold protein deconjugation > ubiquitin deconjugation > UBP deubiquitinase activities > deubiquitinase (UBP22)
Species: Salvia bowleyana
Database: MapMan bin assignment (PLAZA 5.0)
Identifier: 19.2.3.1.1.7
Parent bin: Protein homeostasis > ubiquitin-proteasome system > ubiquitin-fold protein deconjugation > ubiquitin deconjugation > UBP deubiquitinase activities

Genes assigned to this bin (2):
- SalBow1G4409
- SalBow8G5488
